Pathway: Aminobenzoate degradation - Mycobacterium kubicae
KEGG pathway mku00627
Organism: Mycobacterium kubicae (Prokaryotes > Bacteria > Actinomycetota > Mycobacterium)
Derived from the reference map by orthology, which does not show that the pathway is active here.
Class: Metabolism > Xenobiotics biodegradation and metabolism

[Reactions]
Benzoyl phosphate => Benzoate. Benzoyl phosphate + H2O <=> Benzoate + Orthophosphate (R01421, EC 3.6.1.7). Catalysed by acylphosphatase: I2456_08980.
(S)-Mandelate <=> (R)-Mandelate (R03791, EC 5.1.2.2). Catalysed by mandelate racemase: I2456_17830.
Hydroxylaminobenzene => 2-Aminophenol. 2-Aminophenol <=> Hydroxylaminobenzene (R05383, EC 5.4.4.1). Catalysed by (hydroxyamino)benzene mutase: I2456_05755.
Phenol => 4-Hydroxybenzoate. 4-Hydroxybenzoate <=> Phenol + CO2 (R01238, EC 4.1.1.61). Catalysed by flavin prenyltransferase: I2456_07050.
Crotonoyl-CoA => (S)-3-Hydroxybutanoyl-CoA. (S)-3-Hydroxybutanoyl-CoA <=> Crotonoyl-CoA + H2O (R03026, EC 4.2.1.17). Catalysed by enoyl-CoA hydratase: I2456_20785, I2456_18465, I2456_11240, I2456_08380.
Thiobenzamide => Thiobenzamide S-oxide. Thiobenzamide + Oxygen + NADPH + H+ <=> Thiobenzamide S-oxide + NADP+ + H2O (R07836, EC 1.14.13.-). Catalysed by monooxygenase: I2456_16605, I2456_24030.
Thiobenzamide S-oxide => Thiobenzamide S,S-dioxide. Thiobenzamide S-oxide + NADPH + H+ + Oxygen <=> Thiobenzamide S,S-dioxide + NADP+ + H2O (R07837, EC 1.14.13.-). Catalysed by monooxygenase: I2456_16605, I2456_24030.
Benzonitrile => Benzoate. Benzonitrile + 2 H2O <=> Benzoate + Ammonia (R05591, EC 3.5.5.1). Catalysed by nitrilase: I2456_06745.
Benzamide => Benzoate. Benzamide + H2O <=> Benzoate + Ammonia (R05590, EC 3.5.1.4). Catalysed by amidase: I2456_09165, I2456_16335, I2456_17200, I2456_19690.
